Glycerol degradation via glycerol kinase pathway in Metabacillus lacus

Class: Polyol metabolism. Proteins placed by automatic annotation (unreviewed entries).

Sub-pathway: sn-glycerol 3-phosphate from glycerol
Step 1 of 1: glycerol kinase (EC 2.7.1.30). Genes: glpK (GJU40_05145, A0A7X2IXM9), glpK (GJU40_14090, A0A7X2J108)
  glycerol + ATP = sn-glycerol 3-phosphate + ADP + H(+) [RHEA:21644]

Sub-pathway: glycerone phosphate from sn-glycerol 3-phosphate (anaerobic route)
Step 1 of 1: glycerol-3-phosphate dehydrogenase (EC 1.1.5.3). Genes: GJU40_05140 (A0A7X2IXN8)
  a quinone + sn-glycerol 3-phosphate = dihydroxyacetone phosphate + a quinol [RHEA:18977]
